Cellular respiration > glycolysis > cytosolic glycolysis > phosphoglycerate kinase
Petunia axillaris, MapMan bin assignment (PLAZA 5.0)

Identifier: 2.1.1.5
Parent bin: Cellular respiration > glycolysis > cytosolic glycolysis

Genes assigned to this bin (1):
- Peaxi162Scf00452g00331
